Organism: Triticum urartu
Source: WheataCyc enzyme list, placed on PMN pathways by enzyme name (computationally predicted pathway/genome database)

Reactions in order:
1. UDP-α-D-glucuronate => UDP-α-D-galacturonate (EC 5.1.3.6)
   enzyme: UDP-glucuronate 4-epimerase, encoded by TuG1812G0500003175.01, TuG1812G0700002760.01, TuG1812G0400002624.01, TuG1812G0500000443.01

Genes (4): TuG1812G0500003175.01, TuG1812G0700002760.01, TuG1812G0400002624.01, TuG1812G0500000443.01

Pathway name: UDP-α-D-galacturonate biosynthesis I (from UDP-D-glucuronate)

Identifier: PWY-4861
Synonyms: UDP-galacturonic acid biosynthesis; UDP-GalA biosynthesis; UDP-D-galacturonate biosynthesis I (from UDP-D-glucuronate)
Pathway class: UDP-sugar Biosynthesis
Part of: UDP-sugars interconversion
Evidence in the reference record: computational

Summary (from the reference record of this pathway):
General Information: Galacturonate (GalA) is a major sugar residue of plant polysaccharides and a minor component of some plant arabinogalactan proteins [PMID 8727785]. GalA is also found in various cell-surface polysaccharides of different Gram-negative and Gram-positive bacteria (for review, see [PMID 15563616]). The incorporation of GalA into those polysaccharides is performed by transfer of the GalA residue from its activated nucleotide-sugar form: UDP-α-D-galacturonate (UDP-GalA). This nucleotide sugar is formed through the conversion of UDP-α-D-glucuronate (UDP-GlcA) to UDP-GalA by a nucleotide-sugar 4-epimerase. For some plants, the UDP-α-D-glucuronate biosynthesis (from myo-inositol) leading to the formation of UDP-GlcA from myo-inositol was shown to be a major source of UDP-GalA. However, myo-inositol is not always a quantitatively important source of carbon for cell wall uronide and pentose units.
